Vesicle trafficking > post-Golgi trafficking > clathrin coated vesicle (CCV) machinery > TPLATE cargo co-adaptor complex > component TML
Secale cereale, MapMan bin assignment (PLAZA 5.0)

Identifier: 22.3.1.7.2
Parent bin: Vesicle trafficking > post-Golgi trafficking > clathrin coated vesicle (CCV) machinery > TPLATE cargo co-adaptor complex

Genes assigned to this bin (1):
- GWHGASIY042122
